Glycerolipid metabolism in unclassified Eggerthella (metagenomic species pangenome msp_1131)
Subsystem of Gut microbiome atlas model msp_1131, a genome-scale metabolic model of unclassified Eggerthella (metagenomic species pangenome msp_1131). It holds 9 reactions.
The model file names no subsystems; reactions are grouped by the subsystem or pathway that their identifiers have in BiGG, VMH, KEGG or MetaCyc, so a group may be only a fragment of its pathway.

- NADH + H+ + D-Glyceraldehyde -> NAD + Glycerol in the cytosol. Glycerol:NAD+ oxidoreductase (EC 1.1.1.1, 1.1.1.2, 1.1.1.21, 1.1.1.72), no gene assigned.
- NADPH + H+ + D-Glyceraldehyde -> NADP + Glycerol in the cytosol. Glycerol:NADP+ oxidoreductase (EC 1.1.1.1, 1.1.1.2, 1.1.1.21, 1.1.1.72), no gene assigned.
- H2O + Glyceride -> Carboxylic acid + H+ + Glycerol in the cytosol. Glycerol-ester acylhydrolase (EC 3.1.1.23, 3.1.1.79), no gene assigned.
- H2O + NAD + D-Glyceraldehyde -> NADH + 2 H+ + Glycerate in the cytosol. D-Glyceraldehyde:NAD+ oxidoreductase (EC 1.2.1.3), no gene assigned.
- Glycerol-3-phosphate + Acyl-CoA -> CoA + 1-Acyl-sn-glycerol 3-phosphate in the cytosol. acyl-CoA:sn-glycerol-3-phosphate 1-O-acyltransferase (EC 2.3.1.15), no gene assigned.
- 1-Acyl-sn-glycerol 3-phosphate + Acyl-CoA -> CoA + 1,2-diacyl-sn-glycerol 3-phosphate in the cytosol. 1-acylglycerol-3-phosphate O-acyltransferase (EC 2.3.1.51), no gene assigned.
- ATP + 1,2-Diacyl-sn-glycerol -> ADP + 1,2-diacyl-sn-glycerol 3-phosphate in the cytosol. ATP:1,2-diacylglycerol 3-phosphotransferase (EC 2.7.1.107), no gene assigned.
- UDP-glucose + 1,2-Diacyl-sn-glycerol <-> UDP + Glcbeta1->3acyl2Gro in the cytosol. UDPglucose:1,2-diacylglycerol 3-D-glucosyltransferase (EC 2.4.1.157), no gene assigned.
- UDP-glucose + Glcbeta1->3acyl2Gro <-> UDP + Diglucosyl-diacylglycerol in the cytosol. Diglucosyl diacylglycerol synthase (EC 2.4.1.-), no gene assigned.